# Selenocompound metabolism - Acidipropionibacterium virtanenii
KEGG pathway acij00450
Organism: Acidipropionibacterium virtanenii (Prokaryotes > Bacteria > Actinomycetota > Acidipropionibacterium)
Derived from the reference map by orthology, which does not show that the pathway is active here.
Class: Metabolism > Metabolism of other amino acids

## Reactions
L-Selenocysteine => L-Alanine + Hydrogen selenide. L-Selenocysteine + Reduced acceptor <=> Hydrogen selenide + L-Alanine + Acceptor (R03599, EC 4.4.1.16). Catalysed by cysteine desulfurase / selenocysteine lyase: csd (JS278_01239).
Selenate => Adenylyl selenate. ATP + Selenate <=> Diphosphate + Adenylyl selenate (R04929, EC 2.7.7.4). Catalysed by sulfate adenylyltransferase subunit 1: cysNC (JS278_00124); sulfate adenylyltransferase subunit 2: cysD (JS278_00123).
L-Selenocysteine => L-Selenocystathionine. O-Phosphorylhomoserine + L-Selenocysteine <=> L-Selenocystathionine + Orthophosphate (R04944, EC 2.5.1.48). Catalysed by cystathionine gamma-synthase: metB (JS278_02482).
L-Selenocystathionine => Selenohomocysteine. L-Selenocystathionine + H2O <=> Selenohomocysteine + Ammonia + Pyruvate (R04941, EC 4.4.1.13). Catalysed by cysteine-S-conjugate beta-lyase: metC (JS278_00443).
Selenohomocysteine => L-Selenomethionine. Selenohomocysteine + 5-Methyltetrahydropteroyltri-L-glutamate <=> L-Selenomethionine + Tetrahydropteroyltri-L-glutamate (R09365, EC 2.1.1.13, 2.1.1.14). Catalysed by 5-methyltetrahydrofolate--homocysteine methyltransferase: metH (JS278_01654); 5-methyltetrahydropteroyltriglutamate--homocysteine methyltransferase: metE (JS278_00039).
L-Selenomethionine => Selenomethionyl-tRNA(Met). ATP + L-Selenomethionine + tRNA(Met) <=> AMP + Diphosphate + Selenomethionyl-tRNA(Met) (R04773, EC 6.1.1.10). Catalysed by methionyl-tRNA synthetase: metG (JS278_01064).
L-Selenocysteine => L-Selenocystathionine. O-Succinyl-L-homoserine + L-Selenocysteine <=> L-Selenocystathionine + Succinate (R04946, EC 2.5.1.48). Catalysed by cystathionine gamma-synthase: metB.
Selenite => Hydrogen selenide. Hydrogen selenide + 3 NADP+ + 3 H2O <=> Selenite + 3 NADPH + 5 H+ (R03596, EC 1.8.1.9). Catalysed by thioredoxin reductase (NADPH): trxB_2 (JS278_02810), trxB_1 (JS278_00145).
Methylselenic acid => Methaneselenol. 2 NADPH + 2 H+ + Methylselenic acid <=> 2 NADP+ + 2 H2O + Methaneselenol (R09372, EC 1.8.1.9). Catalysed by thioredoxin reductase (NADPH): trxB_2, trxB_1.
